One subsystem of Gut microbiome atlas model msp_0335, a genome-scale metabolic model of unclassified Alistipes (metagenomic species pangenome msp_0335): 14 reactions.
The model file names no subsystems; reactions are grouped by the subsystem or pathway that their identifiers have in BiGG, VMH, KEGG or MetaCyc, so a group may be only a fragment of its pathway.

1. 1-(5-Phospho-D-ribosyl)-ATP:pyrophosphate phosphoribosyl-transferase, EC 2.4.2.17
   ATP + PRPP → PPi + Phosphoribosyl-ATP  (cytosol)

2. Phosphoribosyl-ATP pyrophosphohydrolase, EC 3.6.1.31
   H2O + Phosphoribosyl-ATP → PPi + Phosphoribosyl-AMP  (cytosol)

3. 1-(5-phospho-D-ribosyl)-AMP 1,6-hydrolase, EC 3.5.4.19
   H2O + Phosphoribosyl-AMP ⇌ phosphoribosylformiminoaicar-phosphate  (cytosol)

4. N-(5'-Phospho-D-ribosylformimino)-5-amino-1-, EC 5.3.1.16
   phosphoribosylformiminoaicar-phosphate ⇌ phosphoribulosylformimino-AICAR-phosphate  (cytosol)

5. Imidazole-glycerol-3-phosphate synthase, EC 2.4.2.-, 4.1.3.-, 4.3.2.10
   L-Glutamine + phosphoribulosylformimino-AICAR-phosphate → L-Glutamate + H+ + D-erythro-imidazol-glycerol-phosphate + AICAR  (cytosol)

6. 5-Formiminotetrahydrofolate:L-glutamate N-formiminotransferase, EC 2.1.2.5
   L-Glutamate + 5-Formiminotetrahydrofolate ⇌ Tetrahydrofolate + N-Formimino-L-glutamate  (cytosol)

7. 5-Amino-2-oxopentanoate:2-oxoglutarate aminotransferase, EC 2.6.1.9
   2-Oxoglutarate + L-histidinol-phosphate ⇌ L-Glutamate + imidazole acetol-phosphate  (cytosol)

8. D-erythro-1-(Imidazol-4-yl)glycerol 3-phosphate hydro-lyase, EC 4.2.1.19
   D-erythro-imidazol-glycerol-phosphate → H2O + imidazole acetol-phosphate  (cytosol)

9. Nalpha-(beta-alanyl)-L-histidine hydrolase, EC 3.4.13.3, 3.4.13.20
   H2O + Carnosine ⇌ beta-Alanine + L-Histidine  (cytosol)

10. L-Histidine ammonia-lyase, EC 4.3.1.3
   L-Histidine ⇌ NH3 + Urocanate  (cytosol)

11. 4-imidazolone-5-propanoate amidohydrolase, EC 3.5.2.7
   H2O + 4-Imidazolone-5-propanoate → N-Formimino-L-glutamate  (cytosol)

12. 4,5-Dihydro-4-oxo-5-imidazolepropanoate hydro-lyase, EC 4.2.1.49
   4-Imidazolone-5-propanoate → H2O + Urocanate  (cytosol)

13. L-Histidinol-phosphate phosphohydrolase, EC 3.1.3.15
   H2O + L-histidinol-phosphate → Phosphate + H+ + L-Histidinol  (cytosol)

14. Imidazole acetaldehyde:NAD+ oxidoreductase, EC 1.2.1.3
   H2O + NAD + Imidazole acetaldehyde → NADH + 2 H+ + 4-Imidazoleacetate  (cytosol)

Subsystem: Histidine metabolism